Organism: Aquimonas voraii. Proteins placed by automatic annotation (unreviewed entries).

Member: preQ1 synthase (EC 1.7.1.13). Genes: queF (SAMN04488509_10822, A0A1G6XZQ0)
  7-aminomethyl-7-carbaguanine + 2 NADP(+) = 7-cyano-7-carbaguanine + 2 NADPH + 3 H(+) [RHEA:13409]
Member: tRNA-guanosine(34) preQ1 transglycosylase (EC 2.4.2.29). Genes: tgt (SAMN04488509_10124, A0A1G6RPY9)
  7-aminomethyl-7-carbaguanine + guanosine(34) in tRNA = 7-aminomethyl-7-carbaguanosine(34) in tRNA + guanine [RHEA:24104]
Member: S-adenosylmethionine:tRNA ribosyltransferase-isomerase (EC 2.4.99.17). Genes: queA (SAMN04488509_10123, A0A1G6RPD5)
  7-aminomethyl-7-carbaguanosine(34) in tRNA + S-adenosyl-L-methionine = epoxyqueuosine(34) in tRNA + adenine + L-methionine + 2 H(+) [RHEA:32155]
Member: epoxyqueuosine reductase (EC 1.17.99.6). Genes: queG (SAMN04488509_10712, A0A1G6XL60)
  epoxyqueuosine(34) in tRNA + AH2 = queuosine(34) in tRNA + A + H2O [RHEA:32159]

Pathway: tRNA-queuosine biosynthesis (trna modification) in Aquimonas voraii.
